A6IIP9
Organism: Rattus norvegicus (translated from human by orthology)
Evidence: text mining, prediction, high-throughput screens or automatic expansion of pathway diagrams; not curated as such by hand
Identifier: A6IIP9

Text-mined or predicted regulation:
- Transcription factors without a cited paper, each regulates transcription of A6IIP9: A0A8I5ZMQ8, A6IHU9, Egr1, Foxa1, Mitf, Prdm14, Tal1, Tfap2c, Tp53 [PAZAR, DoRothEA confidence D]; E2f2 [RegNetwork, TRED, DoRothEA confidence D]; Eomes [ARACNe-GTEx, ReMap, DoRothEA confidence C]; Nme2 [ReMap, DoRothEA confidence D]